Peroxisome - Candidatus Ponderosibacter sp. Uisw_141_02
KEGG pathway pond04146
Organism: Candidatus Ponderosibacter sp. Uisw_141_02 (Prokaryotes > Bacteria > Alphaproteobacteria > Ponderosibacter)
Genes are placed on KEGG's reference pathway by orthology. The organism may not use every step.
Only part of this genome's gene assignments is listed here.
Class: Cellular Processes > Transport and catabolism

Genes:
ABXT40_04960: long-chain fatty acid--CoA ligase [K01897; EC 6.2.1.3]
